A KEGG organism pathway
Organism: Ilyobacter polytropus (Prokaryotes > Bacteria > Fusobacteriota > Ilyobacter)
Genes are placed on KEGG's reference pathway by orthology. The organism may not use every step.

[Reactions]
* (3S)-3-Hydroxyadipyl-CoA => 3-Oxoadipyl-CoA. (3S)-3-Hydroxyadipyl-CoA + NAD+ <=> 3-Oxoadipyl-CoA + NADH + H+ (R06941, EC 1.1.1.157). Catalysed by 3-hydroxybutyryl-CoA dehydrogenase: Ilyop_0141.
* Phenylpyruvate <=> L-Phenylalanine. L-Phenylalanine + 2-Oxoglutarate <=> Phenylpyruvate + L-Glutamate (R00694, EC 2.6.1.1, 2.6.1.9). Catalysed by aspartate aminotransferase: Ilyop_1756; histidinol-phosphate aminotransferase: Ilyop_1685, Ilyop_2702.

The pathway described above: Phenylalanine metabolism - Ilyobacter polytropus
KEGG pathway ipo00360
Class: Metabolism > Amino acid metabolism
